Threonine and Lysine Metabolism in Flavobacterium xueshanense CGMCC 1 9227
Subsystem of EMBL GEMs Flavobacterium xueshanense CGMCC 1 9227, a genome-scale metabolic model of Flavobacterium xueshanense CGMCC 1 9227. It holds 12 reactions and 12 genes.
The model file names no subsystems; reactions are grouped by the subsystem or pathway that their identifiers have in BiGG, VMH, KEGG or MetaCyc, so a group may be only a fragment of its pathway.

- L-Aspartate + ATP <-> 4-Phospho-L-aspartate + ADP in the cytosol. Aspartate kinase (EC 2.7.2.4), encoded by WP_091203053.1 or WP_091204627.1.
- L-Aspartate 4-semialdehyde + Nicotinamide adenine dinucleotide phosphate + Phosphate <-> 4-Phospho-L-aspartate + H+ + Nicotinamide adenine dinucleotide phosphate - reduced in the cytosol. Aspartate-semialdehyde dehydrogenase (EC 1.2.1.11), encoded by WP_091203150.1.
- L-Allo-threonine + Nicotinamide adenine dinucleotide phosphate <-> L-2-Amino-3-oxobutanoate + H+ + Nicotinamide adenine dinucleotide phosphate - reduced in the cytosol. L-allo-threonine dehydrogenase (EC 1.1.1.381), encoded by WP_091203437.1.
- L-Homoserine + Nicotinamide adenine dinucleotide phosphate <-> L-Aspartate 4-semialdehyde + H+ + Nicotinamide adenine dinucleotide phosphate - reduced in the cytosol. Homoserine dehydrogenase (NADPH) (EC 1.1.1.3), encoded by WP_091204627.1.
- L-Aspartate 4-semialdehyde + Pyruvate -> 2,3-Dihydrodipicolinate + H+ + 2 H2O in the cytosol. Dihydrodipicolinate synthase, encoded by WP_091204538.1.
- 2,3-Dihydrodipicolinate + H+ + Nicotinamide adenine dinucleotide phosphate - reduced -> Nicotinamide adenine dinucleotide phosphate + 2,3,4,5-Tetrahydrodipicolinate in the cytosol. Dihydrodipicolinate reductase (NADPH) (EC 1.3.1.26), encoded by WP_091204104.1.
- H2O + Succinyl-CoA + 2,3,4,5-Tetrahydrodipicolinate -> Coenzyme A + N-Succinyl-2-L-amino-6-oxoheptanedioate in the cytosol. Tetrahydrodipicolinate succinylase (EC 2.3.1.117), encoded by WP_091208425.1.
- 2-Oxoglutarate + N-Succinyl-LL-2,6-diaminoheptanedioate <-> L-Glutamate + N-Succinyl-2-L-amino-6-oxoheptanedioate in the cytosol. Succinyldiaminopimelate transaminase (EC 2.6.1.17), encoded by WP_091204215.1.
- H2O + N-Succinyl-LL-2,6-diaminoheptanedioate -> LL-2,6-Diaminoheptanedioate + Succinate in the cytosol. Succinyl-diaminopimelate desuccinylase (EC 3.5.1.18), encoded by WP_091206134.1.
- LL-2,6-Diaminoheptanedioate <-> Meso-2,6-Diaminoheptanedioate in the cytosol. Diaminopimelate epimerase (EC 5.1.1.7), encoded by WP_091204084.1.
- Meso-2,6-Diaminoheptanedioate + H+ -> CO2 + L-Lysine in the cytosol. Diaminopimelate decarboxylase (EC 4.1.1.20), encoded by WP_091208181.1.
- H2O + O-Phospho-L-homoserine -> Phosphate + L-Threonine in the cytosol. Threonine synthase (EC 4.2.3.1), encoded by WP_091204625.1.

Genes: WP_091203150.1, WP_091203053.1, WP_091204627.1, WP_091203437.1, WP_091208181.1, WP_091204084.1, WP_091204104.1, WP_091204538.1, WP_091206134.1, WP_091204215.1, WP_091208425.1, WP_091204625.1